Methionine biosynthesis in Rhodovastum atsumiense G2-11

Genome GCF_937425535.1 (Alphaproteobacteria); 9 of 10 orthologous groups present.

- ThrA, Homoserine dehydrogenase (COG0460; EC 1.1.1.3): NBY65_RS04940 (WP_150045345.1, 430 aa)
- MetA, Homoserine O-succinyltransferase (COG1897; EC 2.3.1.46): NBY65_RS19490 (WP_150040197.1, 308 aa)
- MetC, Cystathionine gamma-synthase (COG0626; EC 2.5.1.48): NBY65_RS00075 (WP_150043806.1, 385 aa), NBY65_RS00835 (WP_150040978.1, 402 aa), NBY65_RS01185 (WP_150045185.1, 404 aa), NBY65_RS09290 (WP_150039761.1, 400 aa), NBY65_RS22225 (WP_150043624.1, 391 aa), NBY65_RS24750 (WP_150040853.1, 428 aa), NBY65_RS28760 (WP_150042418.1, 409 aa)
- MET2, Homoserine O-acetyltransferase (COG2021; EC 2.3.1.31): NBY65_RS09205 (WP_150039787.1, 385 aa)
- MET17, O-acetylhomoserine sulfhydrylase (COG2873; EC 2.5.1.49): NBY65_RS01000 (WP_150045270.1, 431 aa), NBY65_RS01085 (WP_150045254.1, 431 aa), NBY65_RS24220 (WP_239002844.1, 429 aa), NBY65_RS26985 (WP_150043972.1, 430 aa)
- MetE, Methionine synthase II (cobalamin-independent) (COG0620; EC 2.1.1.14): NBY65_RS16570 (WP_150042088.1, 756 aa)
- MetH1, Methionine synthase I (cobalamin-dependent), methyltransferase domain (COG0646; EC 2.1.1.13): NBY65_RS28475 (WP_150043465.1, 1161 aa)
- MetH2, Methionine synthase I, cobalamin-binding domain (COG1410; EC 2.1.1.13): NBY65_RS28475 (WP_150043465.1, 1161 aa)
- MetK, S-adenosylmethionine synthetase (COG0192; EC 2.5.1.6): NBY65_RS13115 (WP_150040340.1, 395 aa)
Not found in this genome: MetK2 (COG1812)
